One subsystem of EMBL GEMs Spiroplasma eriocheiris DSM 21848, a genome-scale metabolic model of Spiroplasma eriocheiris DSM 21848: 7 reactions and 2 genes.
The model file names no subsystems; reactions are grouped by the subsystem or pathway that their identifiers have in BiGG, VMH, KEGG or MetaCyc, so a group may be only a fragment of its pathway.

- 2-Oxoglutarate + L-Isoleucine <=> (S)-3-Methyl-2-oxopentanoate + L-Glutamate in the cytosol. Isoleucine transaminase (EC 2.6.1.42), no gene assigned.
- L-Threonine => 2-Oxobutanoate + Ammonium in the cytosol. L-threonine deaminase (EC 4.3.1.19), encoded by WP_079450768.1.
- 2-Oxobutanoate + H+ + Pyruvate => (S)-2-Aceto-2-hydroxybutanoate + CO2 in the cytosol. 2-aceto-2-hydroxybutanoate synthase (EC 2.2.1.6), encoded by WP_047791938.1.
- (S)-2-Aceto-2-hydroxybutanoate + H+ + Nicotinamide adenine dinucleotide phosphate - reduced <=> (R)-2,3-Dihydroxy-3-methylpentanoate + Nicotinamide adenine dinucleotide phosphate in the cytosol. Ketol-acid reductoisomerase (2-Acetolactate) (EC 1.1.1.86), no gene assigned.
- (R)-2,3-Dihydroxy-3-methylpentanoate => (S)-3-Methyl-2-oxopentanoate + H2O in the cytosol. Dihydroxy-acid dehydratase (2,3-dihydroxy-3-methylpentanoate) (EC 4.2.1.9), no gene assigned.
- 3-Methyl-2-oxobutanoate + L-Alanine => Pyruvate + L-Valine in the cytosol. Valine-pyruvate aminotransferase (EC 2.6.1.66), no gene assigned.
- H+ + 2 Pyruvate => (S)-2-Acetolactate + CO2 in the cytosol. Acetolactate synthase (EC 2.2.1.6), encoded by WP_047791938.1.

Subsystem: Valine, leucine, and isoleucine metabolism